AGORA2 Clostridium boliviensis ERR171272: Transport, extracellular (part 3 of 3)
Organism: Clostridium boliviensis ERR171272
139 reactions and 350 genes.

80. L-cysteate transport via ABC system (LCYSTabc)
   L-cysteate(1-) [extracellular space] + ATP [cytosol] + Water [cytosol] -> L-cysteate(1-) [cytosol] + ADP [cytosol] + proton [cytosol] + hydrogenphosphate [cytosol]
   Genes: ERR171272.contigs.RAST.CDS.4503 and ERR171272.contigs.RAST.CDS.4504 and (ERR171272.contigs.RAST.CDS.3585 or ERR171272.contigs.RAST.CDS.4502)

81. L-leucine transport via ABC system (LEUabc)
   ATP [cytosol] + Water [cytosol] + L-leucine [extracellular space] -> ADP [cytosol] + proton [cytosol] + L-leucine [cytosol] + hydrogenphosphate [cytosol]
   Genes: (ERR171272.contigs.RAST.CDS.4799 or ERR171272.contigs.RAST.CDS.5880 or ERR171272.contigs.RAST.CDS.1141 or ERR171272.contigs.RAST.CDS.4554) or (ERR171272.contigs.RAST.CDS.4803 or ERR171272.contigs.RAST.CDS.5884 or ERR171272.contigs.RAST.CDS.4558 or ERR171272.contigs.RAST.CDS.1145) or (ERR171272.contigs.RAST.CDS.4801 or ERR171272.contigs.RAST.CDS.4556 or ERR171272.contigs.RAST.CDS.1143 or ERR171272.contigs.RAST.CDS.5882) or (ERR171272.contigs.RAST.CDS.4555 or ERR171272.contigs.RAST.CDS.5881 or ERR171272.contigs.RAST.CDS.4800 or ERR171272.contigs.RAST.CDS.1142) or (ERR171272.contigs.RAST.CDS.1144 or ERR171272.contigs.RAST.CDS.4802 or ERR171272.contigs.RAST.CDS.5883 or ERR171272.contigs.RAST.CDS.4557)

82. L-leucine reversible transport via proton symport (LEUt2r)
   proton [extracellular space] + L-leucine [extracellular space] <-> proton [cytosol] + L-leucine [cytosol]
   Genes: ERR171272.contigs.RAST.CDS.5104 or ERR171272.contigs.RAST.CDS.4869

83. maltohexaose transport via ABC system (MALTHXabc)
   ATP [cytosol] + Water [cytosol] + Maltohexaose [extracellular space] -> ADP [cytosol] + proton [cytosol] + Maltohexaose [cytosol] + hydrogenphosphate [cytosol]
   Genes: (ERR171272.contigs.RAST.CDS.3603 or ERR171272.contigs.RAST.CDS.5011 or ERR171272.contigs.RAST.CDS.3637) or (ERR171272.contigs.RAST.CDS.5012 or ERR171272.contigs.RAST.CDS.5410 or ERR171272.contigs.RAST.CDS.2460 or ERR171272.contigs.RAST.CDS.3670 or ERR171272.contigs.RAST.CDS.3638) or (ERR171272.contigs.RAST.CDS.1335 or ERR171272.contigs.RAST.CDS.5221 or ERR171272.contigs.RAST.CDS.1062 or ERR171272.contigs.RAST.CDS.1371)

84. Maltotriose transport via ABC system (MALTTRabc), EC 3.6.3
   ATP [cytosol] + Water [cytosol] + maltotriose [extracellular space] -> ADP [cytosol] + proton [cytosol] + maltotriose [cytosol] + hydrogenphosphate [cytosol]
   Genes: unknown gene and (ERR171272.contigs.RAST.CDS.3638 or ERR171272.contigs.RAST.CDS.3670 or ERR171272.contigs.RAST.CDS.5410 or ERR171272.contigs.RAST.CDS.2460 or ERR171272.contigs.RAST.CDS.5012) and (ERR171272.contigs.RAST.CDS.3603 or ERR171272.contigs.RAST.CDS.5011 or ERR171272.contigs.RAST.CDS.3637) and (ERR171272.contigs.RAST.CDS.5221 or ERR171272.contigs.RAST.CDS.1335 or ERR171272.contigs.RAST.CDS.1062 or ERR171272.contigs.RAST.CDS.1371)

85. maltose transport via ABC system (MALTabc), EC 3.6.3.19
   ATP [cytosol] + Water [cytosol] + Maltose [extracellular space] -> ADP [cytosol] + proton [cytosol] + Maltose [cytosol] + hydrogenphosphate [cytosol]
   Genes: ((ERR171272.contigs.RAST.CDS.3602 or ERR171272.contigs.RAST.CDS.2251 or ERR171272.contigs.RAST.CDS.2973 or ERR171272.contigs.RAST.CDS.5262 or ERR171272.contigs.RAST.CDS.4365 or ERR171272.contigs.RAST.CDS.535 or ERR171272.contigs.RAST.CDS.2270) and (ERR171272.contigs.RAST.CDS.2975 or ERR171272.contigs.RAST.CDS.2272 or ERR171272.contigs.RAST.CDS.6028) and (ERR171272.contigs.RAST.CDS.2271 or ERR171272.contigs.RAST.CDS.5261 or ERR171272.contigs.RAST.CDS.4364 or ERR171272.contigs.RAST.CDS.2974 or ERR171272.contigs.RAST.CDS.2942 or ERR171272.contigs.RAST.CDS.6027)) or (ERR171272.contigs.RAST.CDS.1107 or ERR171272.contigs.RAST.CDS.5072 or ERR171272.contigs.RAST.CDS.5801) or ((ERR171272.contigs.RAST.CDS.5575 or ERR171272.contigs.RAST.CDS.1113 or ERR171272.contigs.RAST.CDS.2066 or ERR171272.contigs.RAST.CDS.3671) and ERR171272.contigs.RAST.CDS.2067 and ERR171272.contigs.RAST.CDS.2122) or ((ERR171272.contigs.RAST.CDS.3638 or ERR171272.contigs.RAST.CDS.3670 or ERR171272.contigs.RAST.CDS.5410 or ERR171272.contigs.RAST.CDS.2460 or ERR171272.contigs.RAST.CDS.5012) and (ERR171272.contigs.RAST.CDS.3603 or ERR171272.contigs.RAST.CDS.5011 or ERR171272.contigs.RAST.CDS.3637) and (ERR171272.contigs.RAST.CDS.5221 or ERR171272.contigs.RAST.CDS.1335 or ERR171272.contigs.RAST.CDS.1062 or ERR171272.contigs.RAST.CDS.1371))

86. maltose transport via PEP:Pyr PTS (MALTpts)
   Maltose [extracellular space] + Phosphoenolpyruvate [cytosol] -> Maltose 6-phosphate [cytosol] + Pyruvate [cytosol]
   Genes: (ERR171272.contigs.RAST.CDS.3021 or ERR171272.contigs.RAST.CDS.3151 or ERR171272.contigs.RAST.CDS.1345 or ERR171272.contigs.RAST.CDS.1284 or ERR171272.contigs.RAST.CDS.3061 or ERR171272.contigs.RAST.CDS.6086) and ERR171272.contigs.RAST.CDS.3157 and unknown gene and (ERR171272.contigs.RAST.CDS.3061 or ERR171272.contigs.RAST.CDS.6086 or ERR171272.contigs.RAST.CDS.3021 or ERR171272.contigs.RAST.CDS.3151 or ERR171272.contigs.RAST.CDS.1345 or ERR171272.contigs.RAST.CDS.1284)

87. D-mannose transport via PEP:Pyr PTS (MANpts)
   D-Mannose [extracellular space] + Phosphoenolpyruvate [cytosol] -> D-Mannose 6-phosphate [cytosol] + Pyruvate [cytosol]
   Genes: (ERR171272.contigs.RAST.CDS.568 or ERR171272.contigs.RAST.CDS.5446 or ERR171272.contigs.RAST.CDS.2214 or ERR171272.contigs.RAST.CDS.3269) or (ERR171272.contigs.RAST.CDS.3157 and (ERR171272.contigs.RAST.CDS.5842 or ERR171272.contigs.RAST.CDS.6274 or ERR171272.contigs.RAST.CDS.6273 or ERR171272.contigs.RAST.CDS.947) and (ERR171272.contigs.RAST.CDS.947 or ERR171272.contigs.RAST.CDS.5842 or ERR171272.contigs.RAST.CDS.6274 or ERR171272.contigs.RAST.CDS.4298 or ERR171272.contigs.RAST.CDS.5444) and (ERR171272.contigs.RAST.CDS.567 or ERR171272.contigs.RAST.CDS.6275 or ERR171272.contigs.RAST.CDS.4299 or ERR171272.contigs.RAST.CDS.4438 or ERR171272.contigs.RAST.CDS.5445) and unknown gene)

88. L-methionyl-L-alanine transport via ABC system (METALAabc)
   ATP [cytosol] + Water [cytosol] + L-methionyl-L-alanine [extracellular space] -> ADP [cytosol] + proton [cytosol] + L-methionyl-L-alanine [cytosol] + hydrogenphosphate [cytosol]
   Genes: (ERR171272.contigs.RAST.CDS.2743 or ERR171272.contigs.RAST.CDS.6062 or ERR171272.contigs.RAST.CDS.4495 or ERR171272.contigs.RAST.CDS.1404 or ERR171272.contigs.RAST.CDS.3497 or ERR171272.contigs.RAST.CDS.3010 or ERR171272.contigs.RAST.CDS.105 or ERR171272.contigs.RAST.CDS.2952 or ERR171272.contigs.RAST.CDS.3343 or ERR171272.contigs.RAST.CDS.1926 or ERR171272.contigs.RAST.CDS.1758 or ERR171272.contigs.RAST.CDS.4709) or (ERR171272.contigs.RAST.CDS.3495 or ERR171272.contigs.RAST.CDS.6064 or ERR171272.contigs.RAST.CDS.1402 or ERR171272.contigs.RAST.CDS.2745 or ERR171272.contigs.RAST.CDS.3345 or ERR171272.contigs.RAST.CDS.1756 or ERR171272.contigs.RAST.CDS.4707 or ERR171272.contigs.RAST.CDS.3008) or (ERR171272.contigs.RAST.CDS.3496 or ERR171272.contigs.RAST.CDS.3009 or ERR171272.contigs.RAST.CDS.2951 or ERR171272.contigs.RAST.CDS.3344 or ERR171272.contigs.RAST.CDS.1927 or ERR171272.contigs.RAST.CDS.2744 or ERR171272.contigs.RAST.CDS.4708 or ERR171272.contigs.RAST.CDS.106 or ERR171272.contigs.RAST.CDS.4494 or ERR171272.contigs.RAST.CDS.1403 or ERR171272.contigs.RAST.CDS.1757 or ERR171272.contigs.RAST.CDS.6063) or (ERR171272.contigs.RAST.CDS.109 or ERR171272.contigs.RAST.CDS.3006 or ERR171272.contigs.RAST.CDS.1931 or ERR171272.contigs.RAST.CDS.4848) or (ERR171272.contigs.RAST.CDS.4705 or ERR171272.contigs.RAST.CDS.1754 or ERR171272.contigs.RAST.CDS.1405 or ERR171272.contigs.RAST.CDS.3493 or ERR171272.contigs.RAST.CDS.6066 or ERR171272.contigs.RAST.CDS.4496 or ERR171272.contigs.RAST.CDS.763 or ERR171272.contigs.RAST.CDS.3347 or ERR171272.contigs.RAST.CDS.2747 or ERR171272.contigs.RAST.CDS.1)

89. D-methionine transport via ABC system (METDabc)
   ATP [cytosol] + Water [cytosol] + D-Methionine [extracellular space] -> ADP [cytosol] + proton [cytosol] + D-Methionine [cytosol] + hydrogenphosphate [cytosol]
   Genes: (ERR171272.contigs.RAST.CDS.4658 or ERR171272.contigs.RAST.CDS.6263 or ERR171272.contigs.RAST.CDS.2298) and (ERR171272.contigs.RAST.CDS.6262 or ERR171272.contigs.RAST.CDS.4659 or ERR171272.contigs.RAST.CDS.2297) and unknown gene

90. L-methionine S-oxide transport via ABC system (METSOX1abc)
   ATP [cytosol] + Water [cytosol] + L-Methionine Sulfoxide [extracellular space] -> ADP [cytosol] + proton [cytosol] + L-Methionine Sulfoxide [cytosol] + hydrogenphosphate [cytosol]
   Genes: unknown gene and (ERR171272.contigs.RAST.CDS.2298 or ERR171272.contigs.RAST.CDS.4658 or ERR171272.contigs.RAST.CDS.6263) and (ERR171272.contigs.RAST.CDS.6262 or ERR171272.contigs.RAST.CDS.4659 or ERR171272.contigs.RAST.CDS.2297)

91. L-methionine R-oxide transport via ABC system (METSOX2abc)
   ATP [cytosol] + Water [cytosol] + L-methionine-R-sulfoxide [extracellular space] -> ADP [cytosol] + proton [cytosol] + L-methionine-R-sulfoxide [cytosol] + hydrogenphosphate [cytosol]
   Genes: (ERR171272.contigs.RAST.CDS.6262 or ERR171272.contigs.RAST.CDS.4659 or ERR171272.contigs.RAST.CDS.2297) and (ERR171272.contigs.RAST.CDS.4658 or ERR171272.contigs.RAST.CDS.6263 or ERR171272.contigs.RAST.CDS.2298) and unknown gene

92. L-methionine transport via ABC system (METabc)
   ATP [cytosol] + Water [cytosol] + L-methionine [extracellular space] -> ADP [cytosol] + proton [cytosol] + L-methionine [cytosol] + hydrogenphosphate [cytosol]
   Genes: unknown gene and (ERR171272.contigs.RAST.CDS.2298 or ERR171272.contigs.RAST.CDS.6263 or ERR171272.contigs.RAST.CDS.4658) and (ERR171272.contigs.RAST.CDS.4659 or ERR171272.contigs.RAST.CDS.6262 or ERR171272.contigs.RAST.CDS.2297)

93. Menaquinone secretion (menaquinone 7) (MK7te)
   Menaquinone 7 [extracellular space] -> Menaquinone 7 [cytosol]

94. mannitol transport via PEP:Pyr PTS (MNLpts)
   D-Mannitol [extracellular space] + Phosphoenolpyruvate [cytosol] -> D-Mannitol 1-phosphate [cytosol] + Pyruvate [cytosol]
   Genes: (ERR171272.contigs.RAST.CDS.2772 or ERR171272.contigs.RAST.CDS.2771) and (ERR171272.contigs.RAST.CDS.2772 or ERR171272.contigs.RAST.CDS.2771) and ERR171272.contigs.RAST.CDS.2768 and ERR171272.contigs.RAST.CDS.3157 and unknown gene

95. manganese transport via ABC system (MNabc), EC 3.6.3.35
   ATP [cytosol] + Water [cytosol] + Mn2+ [extracellular space] -> ADP [cytosol] + proton [cytosol] + Mn2+ [cytosol] + hydrogenphosphate [cytosol]
   Genes: ERR171272.contigs.RAST.CDS.4591 and ERR171272.contigs.RAST.CDS.4594 and ERR171272.contigs.RAST.CDS.4593 and ERR171272.contigs.RAST.CDS.4592

96. molybdate transport via ABC system (MOBDabc), EC 3.6.3.29
   ATP [cytosol] + Water [cytosol] + Molybdate [extracellular space] -> ADP [cytosol] + proton [cytosol] + Molybdate [cytosol] + hydrogenphosphate [cytosol]
   Genes: ERR171272.contigs.RAST.CDS.1973

97. MOPS transport via ABC system (MOPSabc)
   ATP [cytosol] + Water [cytosol] + 3-(n-Morpholino)Propanesulfonic Acid [extracellular space] -> ADP [cytosol] + proton [cytosol] + 3-(n-Morpholino)Propanesulfonic Acid [cytosol] + hydrogenphosphate [cytosol]
   Genes: ERR171272.contigs.RAST.CDS.4504 and ERR171272.contigs.RAST.CDS.4503 and (ERR171272.contigs.RAST.CDS.4502 or ERR171272.contigs.RAST.CDS.3585)

98. methanesulfonate transport via ABC system (periplasm) (MSO3abc)
   ATP [cytosol] + Water [cytosol] + methanesulfonate [extracellular space] -> ADP [cytosol] + proton [cytosol] + methanesulfonate [cytosol] + hydrogenphosphate [cytosol]
   Genes: ERR171272.contigs.RAST.CDS.4504 and ERR171272.contigs.RAST.CDS.4503 and (ERR171272.contigs.RAST.CDS.4502 or ERR171272.contigs.RAST.CDS.3585)

99. Transport of Ammonium ion (NH4tb), EC 3.2.1.18
   Ammonium [extracellular space] <-> Ammonium [cytosol]

100. NMN permease (NMNP)
   NMN [extracellular space] -> NMN [cytosol]

101. O2 transport in via diffusion (O2t5i)
   O2 [extracellular space] -> O2 [cytosol]

102. Octadecanoate transport via proton symport (OCDCAt2)
   proton [extracellular space] + octadecanoate (n-C18:0) [extracellular space] -> proton [cytosol] + octadecanoate (n-C18:0) [cytosol]

103. Lead (Pb+2) ABC transporter (PBt)
   ATP [cytosol] + Water [cytosol] + Lead [cytosol] -> ADP [cytosol] + proton [cytosol] + Lead [extracellular space] + hydrogenphosphate [cytosol]
   Genes: ERR171272.contigs.RAST.CDS.2996 or ERR171272.contigs.RAST.CDS.3227 or ERR171272.contigs.RAST.CDS.3226 or ERR171272.contigs.RAST.CDS.3135 or ERR171272.contigs.RAST.CDS.3446 or ERR171272.contigs.RAST.CDS.939

104. L-phenylalanine reversible transport via proton symport (PHEt2r)
   proton [extracellular space] + L-phenylalanine [extracellular space] <-> proton [cytosol] + L-phenylalanine [cytosol]

105. phosphate transport via ABC system (PIabc), EC 3.6.3.27
   ATP [cytosol] + Water [cytosol] + hydrogenphosphate [extracellular space] -> ADP [cytosol] + proton [cytosol] + 2 hydrogenphosphate [cytosol]
   Genes: (ERR171272.contigs.RAST.CDS.4158 or ERR171272.contigs.RAST.CDS.3643) and (ERR171272.contigs.RAST.CDS.4156 or ERR171272.contigs.RAST.CDS.4160 or ERR171272.contigs.RAST.CDS.3641) and (ERR171272.contigs.RAST.CDS.3644 or ERR171272.contigs.RAST.CDS.4157) and (ERR171272.contigs.RAST.CDS.4159 or ERR171272.contigs.RAST.CDS.3642)

106. PIt7ir
   3 Sodium [extracellular space] + hydrogenphosphate [extracellular space] -> 3 Sodium [cytosol] + hydrogenphosphate [cytosol]
   Genes: ERR171272.contigs.RAST.CDS.1057 or ERR171272.contigs.RAST.CDS.5945 or ERR171272.contigs.RAST.CDS.210

107. Pantothenate sodium symporter (PNTOt4)
   Sodium [extracellular space] + (R)-Pantothenate [extracellular space] -> Sodium [cytosol] + (R)-Pantothenate [cytosol]

108. L-proline transport via ABC system (PROabc)
   ATP [cytosol] + Water [cytosol] + L-proline [extracellular space] -> ADP [cytosol] + proton [cytosol] + hydrogenphosphate [cytosol] + L-proline [cytosol]
   Genes: (ERR171272.contigs.RAST.CDS.1162 or ERR171272.contigs.RAST.CDS.4431) or (ERR171272.contigs.RAST.CDS.4428 or ERR171272.contigs.RAST.CDS.4429 or ERR171272.contigs.RAST.CDS.1161)

109. Putrescine-ABC transport (PTRCabc), EC 3.6.3.31
   ATP [cytosol] + Water [cytosol] + Putrescine [extracellular space] -> ADP [cytosol] + proton [cytosol] + hydrogenphosphate [cytosol] + Putrescine [cytosol]
   Genes: unknown gene and (ERR171272.contigs.RAST.CDS.4824 or ERR171272.contigs.RAST.CDS.5246) and (ERR171272.contigs.RAST.CDS.5245 or ERR171272.contigs.RAST.CDS.4823) and unknown genes and (ERR171272.contigs.RAST.CDS.4821 or ERR171272.contigs.RAST.CDS.1635 or ERR171272.contigs.RAST.CDS.5244) and (ERR171272.contigs.RAST.CDS.1764 or ERR171272.contigs.RAST.CDS.5247 or ERR171272.contigs.RAST.CDS.5782 or ERR171272.contigs.RAST.CDS.1632 or ERR171272.contigs.RAST.CDS.4822)

110. riboflavin transport in via proton symport reversible (RIBFLVt2r)
   proton [extracellular space] + Riboflavin [extracellular space] <-> proton [cytosol] + Riboflavin [cytosol]
   Genes: ERR171272.contigs.RAST.CDS.4049

111. salicin transport via PEP:Pyr PTS (SALCpts)
   Phosphoenolpyruvate [cytosol] + Salicin [extracellular space] -> Pyruvate [cytosol] + Salicin 6-phosphate [cytosol]
   Genes: (ERR171272.contigs.RAST.CDS.85 or ERR171272.contigs.RAST.CDS.5284 or ERR171272.contigs.RAST.CDS.5968 or ERR171272.contigs.RAST.CDS.6282 or ERR171272.contigs.RAST.CDS.4761 or ERR171272.contigs.RAST.CDS.3274) and unknown gene and (ERR171272.contigs.RAST.CDS.5284 or ERR171272.contigs.RAST.CDS.85 or ERR171272.contigs.RAST.CDS.4761 or ERR171272.contigs.RAST.CDS.6282 or ERR171272.contigs.RAST.CDS.5968 or ERR171272.contigs.RAST.CDS.3274) and (ERR171272.contigs.RAST.CDS.4761 or ERR171272.contigs.RAST.CDS.6282 or ERR171272.contigs.RAST.CDS.5968 or ERR171272.contigs.RAST.CDS.5284 or ERR171272.contigs.RAST.CDS.85 or ERR171272.contigs.RAST.CDS.3274) and ERR171272.contigs.RAST.CDS.3157

112. D sorbitol transport via PEPPyr PTS (SBTpts)
   Phosphoenolpyruvate [cytosol] + D-glucitol [extracellular space] -> Pyruvate [cytosol] + D-Sorbitol 6-phosphate [cytosol]
   Genes: unknown genes and ERR171272.contigs.RAST.CDS.3157

113. L-serine reversible transport via proton symport (SERt2r)
   proton [extracellular space] + L-serine [extracellular space] <-> proton [cytosol] + L-serine [cytosol]
   Genes: ERR171272.contigs.RAST.CDS.2440

114. sulfate transport in via proton symport (SO4t2)
   proton [extracellular space] + sulfate [extracellular space] <-> proton [cytosol] + sulfate [cytosol]
   Genes: ERR171272.contigs.RAST.CDS.1018

115. spermidine transport via ABC system (SPMDabc), EC 3.6.3.31
   ATP [cytosol] + Water [cytosol] + Spermidine [extracellular space] -> ADP [cytosol] + proton [cytosol] + hydrogenphosphate [cytosol] + Spermidine [cytosol]
   Genes: (ERR171272.contigs.RAST.CDS.4824 or ERR171272.contigs.RAST.CDS.5246) and unknown gene and (ERR171272.contigs.RAST.CDS.4823 or ERR171272.contigs.RAST.CDS.5245) and unknown genes and (ERR171272.contigs.RAST.CDS.1635 or ERR171272.contigs.RAST.CDS.4821 or ERR171272.contigs.RAST.CDS.5244) and (ERR171272.contigs.RAST.CDS.1764 or ERR171272.contigs.RAST.CDS.5247 or ERR171272.contigs.RAST.CDS.5782 or ERR171272.contigs.RAST.CDS.4822 or ERR171272.contigs.RAST.CDS.1632)

116. succinate transport via proton symport (SUCCt2r)
   proton [extracellular space] + Succinate [extracellular space] <-> proton [cytosol] + Succinate [cytosol]
   Genes: ERR171272.contigs.RAST.CDS.4323

117. sucrose transport via PEP:Pyr PTS (SUCpts), EC 2.7.1.69
   Phosphoenolpyruvate [cytosol] + Sucrose [extracellular space] -> Pyruvate [cytosol] + Sucrose 6-phosphate [cytosol]
   Genes: ERR171272.contigs.RAST.CDS.3484 and ERR171272.contigs.RAST.CDS.3157 and unknown gene and ERR171272.contigs.RAST.CDS.3484

118. sulfoacetate transport via ABC system (SULFACabc)
   ATP [cytosol] + Water [cytosol] + sulfoacetate [extracellular space] -> ADP [cytosol] + proton [cytosol] + hydrogenphosphate [cytosol] + sulfoacetate [cytosol]
   Genes: (ERR171272.contigs.RAST.CDS.4502 or ERR171272.contigs.RAST.CDS.3585) and ERR171272.contigs.RAST.CDS.4503 and ERR171272.contigs.RAST.CDS.4504

119. taurine transport via ABC system (TAURabc), EC 3.6.3.36
   ATP [cytosol] + Water [cytosol] + Taurine [extracellular space] -> ADP [cytosol] + proton [cytosol] + hydrogenphosphate [cytosol] + Taurine [cytosol]
   Genes: ((ERR171272.contigs.RAST.CDS.4502 or ERR171272.contigs.RAST.CDS.3585) and ERR171272.contigs.RAST.CDS.4504 and ERR171272.contigs.RAST.CDS.4503) or ERR171272.contigs.RAST.CDS.157

120. Thymidine Transport in via Proton Symport Reversible (THMDt2r)
   proton [extracellular space] + Thymidine [extracellular space] <-> proton [cytosol] + Thymidine [cytosol]

121. trehalose transport via PEP:Pyr PTS (TREpts), EC 2.7.1.69
   Phosphoenolpyruvate [cytosol] + Trehalose [extracellular space] -> Pyruvate [cytosol] + alpha,alpha-Trehalose 6-phosphate [cytosol]
   Genes: unknown gene and ERR171272.contigs.RAST.CDS.3157 and (ERR171272.contigs.RAST.CDS.5177 or ERR171272.contigs.RAST.CDS.1299) and (ERR171272.contigs.RAST.CDS.5177 or ERR171272.contigs.RAST.CDS.1299)

122. L-tyrosine reversible transport via proton symport (TYRt2r)
   proton [extracellular space] + L-tyrosine [extracellular space] <-> proton [cytosol] + L-tyrosine [cytosol]

123. uracil transport in via proton symport (URAt2)
   proton [extracellular space] + uracil [extracellular space] -> proton [cytosol] + uracil [cytosol]
   Genes: ERR171272.contigs.RAST.CDS.5007

124. L-valine transport via ABC system (VALabc)
   ATP [cytosol] + Water [cytosol] + L-valine [extracellular space] -> ADP [cytosol] + proton [cytosol] + hydrogenphosphate [cytosol] + L-valine [cytosol]
   Genes: (ERR171272.contigs.RAST.CDS.4799 or ERR171272.contigs.RAST.CDS.5880 or ERR171272.contigs.RAST.CDS.1141 or ERR171272.contigs.RAST.CDS.4554) or (ERR171272.contigs.RAST.CDS.5884 or ERR171272.contigs.RAST.CDS.4558 or ERR171272.contigs.RAST.CDS.1145 or ERR171272.contigs.RAST.CDS.4803) or (ERR171272.contigs.RAST.CDS.1143 or ERR171272.contigs.RAST.CDS.4556 or ERR171272.contigs.RAST.CDS.4801 or ERR171272.contigs.RAST.CDS.5882) or (ERR171272.contigs.RAST.CDS.1142 or ERR171272.contigs.RAST.CDS.4800 or ERR171272.contigs.RAST.CDS.4555 or ERR171272.contigs.RAST.CDS.5881) or (ERR171272.contigs.RAST.CDS.1144 or ERR171272.contigs.RAST.CDS.5883 or ERR171272.contigs.RAST.CDS.4802 or ERR171272.contigs.RAST.CDS.4557)

125. L-valine reversible transport via proton symport (VALt2r)
   proton [extracellular space] + L-valine [extracellular space] <-> proton [cytosol] + L-valine [cytosol]
   Genes: ERR171272.contigs.RAST.CDS.5104 or ERR171272.contigs.RAST.CDS.4869

126. xanthine transport in via proton symport (XANt2)
   proton [extracellular space] + Xanthine [extracellular space] -> proton [cytosol] + Xanthine [cytosol]
   Genes: ERR171272.contigs.RAST.CDS.3782

127. D-xylose transport via ABC system (XYLabc)
   ATP [cytosol] + Water [cytosol] + aldehydo-D-xylose [extracellular space] -> ADP [cytosol] + proton [cytosol] + hydrogenphosphate [cytosol] + aldehydo-D-xylose [cytosol]
   Genes: unknown genes and ERR171272.contigs.RAST.CDS.5317

128. zinc transport via ABC system (ZNabc), EC 3.6.3.5
   ATP [cytosol] + Water [cytosol] + Zinc [extracellular space] -> ADP [cytosol] + proton [cytosol] + hydrogenphosphate [cytosol] + Zinc [cytosol]
   Genes: (ERR171272.contigs.RAST.CDS.1174 or ERR171272.contigs.RAST.CDS.5141) and (ERR171272.contigs.RAST.CDS.5139 or ERR171272.contigs.RAST.CDS.1172) and (ERR171272.contigs.RAST.CDS.1173 or ERR171272.contigs.RAST.CDS.5140)

129. Y+Lat2 Utilized Transport (r1667)
   L-arginine [extracellular space] + Ornithine [cytosol] <-> L-arginine [cytosol] + Ornithine [extracellular space]
   Genes: ERR171272.contigs.RAST.CDS.4639

130. Major Facilitator(MFS) TCDB:2.A.1.14.6 (r2137)
   Chloride [extracellular space] <-> Chloride [cytosol]
   Genes: ERR171272.contigs.RAST.CDS.4616

131. Copper transport via ABC system (Cuabc), EC 3.6.3.4
   ATP [cytosol] + Cu2+ [extracellular space] + Water [cytosol] -> ADP [cytosol] + Cu2+ [cytosol] + proton [cytosol] + hydrogenphosphate [cytosol]
   Genes: ERR171272.contigs.RAST.CDS.3227 or ERR171272.contigs.RAST.CDS.2996 or ERR171272.contigs.RAST.CDS.3135 or ERR171272.contigs.RAST.CDS.3446 or ERR171272.contigs.RAST.CDS.939 or ERR171272.contigs.RAST.CDS.3226

132. Copper export via ATPase (Cut1), EC 3.6.3, 3.6.3.4
   ATP [cytosol] + Cu2+ [cytosol] + Water [cytosol] -> ADP [cytosol] + Cu2+ [extracellular space] + proton [cytosol] + hydrogenphosphate [cytosol]
   Genes: ERR171272.contigs.RAST.CDS.2996 or ERR171272.contigs.RAST.CDS.3227 or ERR171272.contigs.RAST.CDS.3446 or ERR171272.contigs.RAST.CDS.3135 or ERR171272.contigs.RAST.CDS.939 or ERR171272.contigs.RAST.CDS.3226

133. H+/K+ Gastric/Non-Gastric P-ATPase And ABC ATPase (HKt), EC 3.6.3.10, 3.6.3.12
   ATP [cytosol] + Water [cytosol] + potassium [extracellular space] -> ADP [cytosol] + proton [extracellular space] + potassium [cytosol] + hydrogenphosphate [cytosol]
   Genes: (ERR171272.contigs.RAST.CDS.5710 or ERR171272.contigs.RAST.CDS.5711 or ERR171272.contigs.RAST.CDS.4959) or (ERR171272.contigs.RAST.CDS.4960 or ERR171272.contigs.RAST.CDS.5709) or ERR171272.contigs.RAST.CDS.4957

134. potassium transport via uniport reversible (facilitated diffusion) (Kt1r)
   potassium [extracellular space] <-> potassium [cytosol]

135. potassium proton antiporter irreversible (Kt3)
   proton [extracellular space] + potassium [cytosol] -> proton [cytosol] + potassium [extracellular space]
   Genes: ERR171272.contigs.RAST.CDS.4308 or ERR171272.contigs.RAST.CDS.176 or (ERR171272.contigs.RAST.CDS.175 or ERR171272.contigs.RAST.CDS.2427 or ERR171272.contigs.RAST.CDS.4309 or ERR171272.contigs.RAST.CDS.4955 or ERR171272.contigs.RAST.CDS.2426)

136. magnesium transport via ABC system (MG2abc), EC 3.6.3.2
   ATP [cytosol] + Water [cytosol] + magnesium [extracellular space] -> ADP [cytosol] + proton [cytosol] + magnesium [cytosol] + hydrogenphosphate [cytosol]

137. magnesium transport in/out via permease (no H+) (MGt5)
   magnesium [cytosol] <-> magnesium [extracellular space]
   Genes: ERR171272.contigs.RAST.CDS.2736 or ERR171272.contigs.RAST.CDS.1793

138. D-ribose transport out via ABC system (RIBABCte)
   ATP [cytosol] + Water [cytosol] + D-ribose [cytosol] -> ADP [cytosol] + proton [cytosol] + hydrogenphosphate [cytosol] + D-ribose [extracellular space]
   Genes: (ERR171272.contigs.RAST.CDS.6172 or ERR171272.contigs.RAST.CDS.1605 or ERR171272.contigs.RAST.CDS.4989 or ERR171272.contigs.RAST.CDS.2449 or ERR171272.contigs.RAST.CDS.5366 or ERR171272.contigs.RAST.CDS.4487 or ERR171272.contigs.RAST.CDS.3398 or ERR171272.contigs.RAST.CDS.3658 or ERR171272.contigs.RAST.CDS.4789 or ERR171272.contigs.RAST.CDS.1358 or ERR171272.contigs.RAST.CDS.6244 or ERR171272.contigs.RAST.CDS.2933 or ERR171272.contigs.RAST.CDS.4263 or ERR171272.contigs.RAST.CDS.4986 or ERR171272.contigs.RAST.CDS.1134 or ERR171272.contigs.RAST.CDS.1607 or ERR171272.contigs.RAST.CDS.1944 or ERR171272.contigs.RAST.CDS.1617 or ERR171272.contigs.RAST.CDS.75 or ERR171272.contigs.RAST.CDS.2599 or ERR171272.contigs.RAST.CDS.5292) and (ERR171272.contigs.RAST.CDS.4488 or ERR171272.contigs.RAST.CDS.3399 or ERR171272.contigs.RAST.CDS.5293 or ERR171272.contigs.RAST.CDS.4985 or ERR171272.contigs.RAST.CDS.1616 or ERR171272.contigs.RAST.CDS.6245 or ERR171272.contigs.RAST.CDS.1604 or ERR171272.contigs.RAST.CDS.4788 or ERR171272.contigs.RAST.CDS.6173 or ERR171272.contigs.RAST.CDS.6102 or ERR171272.contigs.RAST.CDS.4321 or ERR171272.contigs.RAST.CDS.5367 or ERR171272.contigs.RAST.CDS.2934 or ERR171272.contigs.RAST.CDS.1359) and (ERR171272.contigs.RAST.CDS.1615 or ERR171272.contigs.RAST.CDS.2224 or ERR171272.contigs.RAST.CDS.4790 or ERR171272.contigs.RAST.CDS.4787 or ERR171272.contigs.RAST.CDS.1603) and ERR171272.contigs.RAST.CDS.1618

139. D-ribose transport via ABC system (RIBabc), EC 3.6.3.17
   ATP [cytosol] + Water [cytosol] + D-ribose [extracellular space] -> ADP [cytosol] + proton [cytosol] + hydrogenphosphate [cytosol] + D-ribose [cytosol]
   Genes: (ERR171272.contigs.RAST.CDS.1615 or ERR171272.contigs.RAST.CDS.4787 or ERR171272.contigs.RAST.CDS.1603 or ERR171272.contigs.RAST.CDS.2224 or ERR171272.contigs.RAST.CDS.4790) and (ERR171272.contigs.RAST.CDS.6172 or ERR171272.contigs.RAST.CDS.1605 or ERR171272.contigs.RAST.CDS.4989 or ERR171272.contigs.RAST.CDS.5366 or ERR171272.contigs.RAST.CDS.2449 or ERR171272.contigs.RAST.CDS.4487 or ERR171272.contigs.RAST.CDS.3398 or ERR171272.contigs.RAST.CDS.3658 or ERR171272.contigs.RAST.CDS.4789 or ERR171272.contigs.RAST.CDS.6244 or ERR171272.contigs.RAST.CDS.1358 or ERR171272.contigs.RAST.CDS.2933 or ERR171272.contigs.RAST.CDS.4263 or ERR171272.contigs.RAST.CDS.4986 or ERR171272.contigs.RAST.CDS.1134 or ERR171272.contigs.RAST.CDS.1607 or ERR171272.contigs.RAST.CDS.1944 or ERR171272.contigs.RAST.CDS.1617 or ERR171272.contigs.RAST.CDS.75 or ERR171272.contigs.RAST.CDS.2599 or ERR171272.contigs.RAST.CDS.5292) and (ERR171272.contigs.RAST.CDS.4788 or ERR171272.contigs.RAST.CDS.1604 or ERR171272.contigs.RAST.CDS.6245 or ERR171272.contigs.RAST.CDS.1616 or ERR171272.contigs.RAST.CDS.4985 or ERR171272.contigs.RAST.CDS.5293 or ERR171272.contigs.RAST.CDS.3399 or ERR171272.contigs.RAST.CDS.4488 or ERR171272.contigs.RAST.CDS.1359 or ERR171272.contigs.RAST.CDS.2934 or ERR171272.contigs.RAST.CDS.4321 or ERR171272.contigs.RAST.CDS.5367 or ERR171272.contigs.RAST.CDS.6102 or ERR171272.contigs.RAST.CDS.6173) and ERR171272.contigs.RAST.CDS.1618